EMBL GEMs Avibacterium paragallinarum JF4211: Threonine and Lysine Metabolism
Organism: Avibacterium paragallinarum JF4211
12 reactions and 13 genes.
The model file names no subsystems; reactions are grouped by the subsystem or pathway that their identifiers have in BiGG, VMH, KEGG or MetaCyc, so a group may be only a fragment of its pathway.

1. Aspartate kinase, EC 2.7.2.4
   L-Aspartate + ATP <=> 4-Phospho-L-aspartate + ADP  (cytosol)
   Genes: WP_017805611.1 or WP_021724517.1

2. Aspartate-semialdehyde dehydrogenase, EC 1.2.1.11
   L-Aspartate 4-semialdehyde + Nicotinamide adenine dinucleotide phosphate + Phosphate <=> 4-Phospho-L-aspartate + H+ + Nicotinamide adenine dinucleotide phosphate - reduced  (cytosol)
   Genes: WP_017805142.1 or WP_017807286.1

3. L-allo-threonine dehydrogenase, EC 1.1.1.381
   L-Allo-threonine + Nicotinamide adenine dinucleotide phosphate <=> L-2-Amino-3-oxobutanoate + H+ + Nicotinamide adenine dinucleotide phosphate - reduced  (cytosol)
   Genes: WP_017807514.1

4. Homoserine dehydrogenase (NADPH), EC 1.1.1.3
   L-Homoserine + Nicotinamide adenine dinucleotide phosphate <=> L-Aspartate 4-semialdehyde + H+ + Nicotinamide adenine dinucleotide phosphate - reduced  (cytosol)
   Genes: WP_021724517.1

5. Dihydrodipicolinate synthase
   L-Aspartate 4-semialdehyde + Pyruvate => 2,3-Dihydrodipicolinate + H+ + 2 H2O  (cytosol)
   Genes: dapA [WP_017807020_1]

6. Homoserine kinase, EC 2.7.1.39
   ATP + L-Homoserine => ADP + H+ + O-Phospho-L-homoserine  (cytosol)
   Genes: WP_017806200.1

7. Threonine synthase, EC 4.2.3.1
   H2O + O-Phospho-L-homoserine => Phosphate + L-Threonine  (cytosol)
   Genes: WP_017806201.1

8. Succinyl-diaminopimelate desuccinylase, EC 3.5.1.18
   H2O + N-Succinyl-LL-2,6-diaminoheptanedioate => LL-2,6-Diaminoheptanedioate + Succinate  (cytosol)
   Genes: WP_017807219.1

9. Diaminopimelate epimerase, EC 5.1.1.7
   LL-2,6-Diaminoheptanedioate <=> Meso-2,6-Diaminoheptanedioate  (cytosol)
   Genes: WP_017806621.1

10. Diaminopimelate decarboxylase, EC 4.1.1.20
   Meso-2,6-Diaminoheptanedioate + H+ => CO2 + L-Lysine  (cytosol)
   Genes: WP_017806694.1

11. Succinyldiaminopimelate transaminase, EC 2.6.1.17
   2-Oxoglutarate + N-Succinyl-LL-2,6-diaminoheptanedioate <=> L-Glutamate + N-Succinyl-2-L-amino-6-oxoheptanedioate  (cytosol)
   Genes: WP_017806380.1

12. Tetrahydrodipicolinate succinylase, EC 2.3.1.117
   H2O + Succinyl-CoA + 2,3,4,5-Tetrahydrodipicolinate => Coenzyme A + N-Succinyl-2-L-amino-6-oxoheptanedioate  (cytosol)
   Genes: dapD [WP_017806252_1]